Glutathione metabolism in unclassified Lachnoclostridium (metagenomic species pangenome msp_0780)
Subsystem of Gut microbiome atlas model msp_0780, a genome-scale metabolic model of unclassified Lachnoclostridium (metagenomic species pangenome msp_0780). It holds 3 reactions.
The model file names no subsystems; reactions are grouped by the subsystem or pathway that their identifiers have in BiGG, VMH, KEGG or MetaCyc, so a group may be only a fragment of its pathway.

reaction | equation | compartment | EC | gene rule | PMID
rxn00350: glutathione hydralase (periplasmic) | H2O + GSH <=> L-Glutamate + Cys-Gly | cytosol | 2.3.2.2, 3.4.11.4 | - | -
rxn00646: L-Glutamate:L-cysteine gamma-ligase (ADP-forming) | ATP + L-Glutamate + L-Cysteine => ADP + Phosphate + H+ + gamma-Glutamylcysteine | cytosol | 6.3.2.2 | - | -
rxn00650: membrane alanyl aminopeptidase | H2O + Cys-Gly <=> Glycine + L-Cysteine | cytosol | 3.4.11.2, 3.4.11.1, 3.4.11.23, 3.4.13.3 | - | -